N-acetylneuraminate degradation in Schleiferilactobacillus perolens DSM 12744

Class: Amino-sugar metabolism. Proteins placed by automatic annotation (unreviewed entries).

Sub-pathway: D-fructose 6-phosphate from N-acetylneuraminate
Step 3 of 5: N-acylglucosamine-6-phosphate 2-epimerase (EC 5.1.3.9). Genes: FD09_GL000354 (A0A0R1N4T6), nanE (FD09_GL000371, A0A0R1N4U9)
  an N-acyl-D-glucosamine 6-phosphate = an N-acyl-D-mannosamine 6-phosphate [RHEA:23932]
Step 5 of 5: glucosamine-6-phosphate deaminase (EC 3.5.99.6). Genes: nagB (FD09_GL001131, A0A0R1MLY0)
  alpha-D-glucosamine 6-phosphate + H2O = beta-D-fructose 6-phosphate + NH4(+) [RHEA:12172]
